Organism: Ifrita kowaldi. Proteins placed by automatic annotation (unreviewed entries).

Sub-pathway: nicotinamide D-ribonucleotide from 5-phospho-alpha-D-ribose 1-diphosphate and nicotinamide
Step 1 of 1: nicotinamide phosphoribosyltransferase (EC 2.4.2.12). Genes: Nampt (IFRKOW_R02090, A0A7K6PAI5)
  beta-nicotinamide D-ribonucleotide + diphosphate = 5-phospho-alpha-D-ribose 1-diphosphate + nicotinamide + H(+) [RHEA:16149]

Sub-pathway: nicotinate D-ribonucleotide from nicotinate
Step 1 of 1: nicotinate phosphoribosyltransferase (EC 6.3.4.21). Genes: Naprt (IFRKOW_R14945, A0A7K6PKM9)
  5-phospho-alpha-D-ribose 1-diphosphate + nicotinate + ATP + H2O = nicotinate beta-D-ribonucleotide + ADP + phosphate + diphosphate [RHEA:36163]

Sub-pathway: deamido-NAD(+) from nicotinate D-ribonucleotide
Step 1 of 1: nicotinate-nucleotide adenylyltransferase (EC 2.7.7.18); nicotinamide-nucleotide adenylyltransferase (EC 2.7.7.1). Genes: Nmnat3 (IFRKOW_R03127, A0A7K6PD02), Nmnat1 (IFRKOW_R13462, A0A7K6PIU7)
  nicotinate beta-D-ribonucleotide + ATP + H(+) = deamido-NAD(+) + diphosphate [RHEA:22860]
  beta-nicotinamide D-ribonucleotide + ATP + H(+) = diphosphate + NAD(+) [RHEA:21360]

Not placed at a step:
Other members. Genes: Nadsyn1 (IFRKOW_R02550, A0A7K6PHK7)

Pathway: NAD(+) biosynthesis (cofactor biosynthesis) in Ifrita kowaldi.
